Enterococcus cecorum 128
========================

Carbohydrate-active enzymes of this genome, by CAZy family (locus or protein name [GenBank protein]).
Taxonomy ID: 44008
Lineage: cellular organisms; Bacteria; Bacillati; Bacillota; Bacilli; Lactobacillales; Enterococcaceae; Enterococcus
Glycoside Hydrolases (GH) in 24 proteins; GlycosylTransferases (GT) in 20 proteins; Polysaccharide Lyases (PL) in 1 proteins; Carbohydrate Esterases (CE) in 1 proteins; Carbohydrate-Binding Modules (CBM) in 10 proteins

GH1
  V4S28_00185 [XBG73150.1]
  V4S28_12620 (LacG) [XBG72962.1]
  V4S28_00645 [XBG73227.1]
  V4S28_00210 [XBG73155.1]
GH13
  V4S28_03530 [XBG73632.1]
  V4S28_05245 (fragment) [XBG73869.1]
  V4S28_05250 (fragment) [XBG73870.1]
GH13+CBM20
  V4S28_01125 [XBG73282.1]
GH20
  V4S28_02630 [XBG73503.1]
GH23
  V4S28_04205 (fragment) [XBG74112.1]
  V4S28_04200 [XBG74111.1]
GH32
  V4S28_06140 [XBG74004.1]
GH36
  V4S28_09775 [XBG72505.1]
GH65
  V4S28_12070 [XBG72872.1]
GH73
  V4S28_06500 [XBG74056.1]
GH73+CBM50+CBM50+CBM50
  V4S28_01175 [XBG73291.1]
GH88
  V4S28_11300 [XBG72746.1]
GH125
  V4S28_02620 [XBG73502.1]
GH154
  V4S28_11270 (fragment) [XBG72742.1]
  V4S28_11275 (fragment) [XBG72743.1]
GH170
  V4S28_10275 [XBG72591.1]
  V4S28_00180 [XBG73149.1]
GT2
  V4S28_04660 (fragment) [XBG73791.1]
  V4S28_12170 [XBG72889.1]
  V4S28_13595 [XBG73102.1]
  V4S28_04710 [XBG74115.1]
  V4S28_04575 [XBG73778.1]
  V4S28_04585 [XBG73780.1]
  V4S28_04645 [XBG73789.1]
  V4S28_04580 [XBG73779.1]
GT4
  V4S28_10540 (fragment) [XBG72635.1]
  V4S28_10245 [XBG72585.1]
  V4S28_10535 [XBG72634.1]
  V4S28_04860 [XBG73824.1]
  V4S28_04635 (fragment) [XBG73787.1]
GT8
  V4S28_05120 [XBG73856.1]
GT11
  V4S28_10530 [XBG72633.1]
GT51
  V4S28_06030 [XBG73984.1]
GT111
  V4S28_10550 [XBG72637.1]
GT119
  V4S28_06360 [XBG74036.1]
  V4S28_11560 [XBG72789.1]
GTnc
  V4S28_04655 [XBG74114.1]
CE4
  V4S28_13500 [XBG73086.1]
CBM34+GH13
  V4S28_01105 [XBG73278.1]
CBM40+GH33
  V4S28_13350 [XBG74182.1]
CBM50
  V4S28_05375 [XBG73892.1]
  V4S28_01185 [XBG73293.1]
  V4S28_04315 [XBG73736.1]
  V4S28_01190 [XBG73294.1]
  V4S28_07155 [XBG72110.1]
CBM70+PL8
  V4S28_00110 [XBG73136.1]